tRNA modification in Caldivirga maquilingensis IC-167

Genome GCF_000018305.1 (Crenarchaeota); 27 of 67 orthologous groups present.

- MiaB, tRNA A37 methylthiotransferase MiaB (COG0621; EC 2.8.4.3): CMAQ_RS05125 (WP_012186053.1, 422 aa)
- TsaC, tRNA A37 threonylcarbamoyladenosine synthetase subunit TsaC/SUA5/YrdC (COG0009; EC 2.7.7.87): CMAQ_RS01450 (WP_048062603.1, 352 aa)
- TsaD, tRNA A37 threonylcarbamoyltransferase TsaD (COG0533; EC 2.3.1.234): CMAQ_RS03015 (WP_012185654.1, 331 aa)
- Bud32, tRNA A37 threonylcarbamoyltransferase component Bud32 (COG3642): CMAQ_RS03580 (WP_012185761.1, 219 aa)
- Pcc1, tRNA A37 threonylcarbamoyladenosine modification (KEOPS) complex,  Pcc1 subunit (COG2892): CMAQ_RS00730 (WP_012185210.1, 86 aa)
- Trm11, tRNA G10 N-methylase Trm11 (COG1041; EC 2.1.1.214): CMAQ_RS03125 (WP_048062642.1, 243 aa)
- QueC, 7-cyano-7-deazaguanine synthase (queuosine biosynthesis) (COG0603; EC 6.3.4.20): CMAQ_RS06480 (WP_012186307.1, 502 aa)
- CCA1, tRNA nucleotidyltransferase (CCA-adding enzyme) (COG1746; EC 2.7.7.72): CMAQ_RS05100 (WP_012186048.1, 455 aa)
- Gcd14, tRNA A58 N-methylase Trm61 (COG2519; EC 2.1.1.220): CMAQ_RS04735 (WP_048062947.1, 256 aa)
- Pus10, tRNA U54 and U55 pseudouridine synthase Pus10 (COG1258; EC 5.4.99.25): CMAQ_RS04870 (WP_012186005.1, 401 aa)
- SEN2, tRNA splicing endonuclease subunit SEN34 (COG1676; EC 4.6.1.16): CMAQ_RS01775 (WP_012185414.1, 192 aa), CMAQ_RS08985 (WP_012186789.1, 184 aa)
- Tan1, tRNA(Ser,Leu) C12 N-acetylase TAN1, contains THUMP domain (COG1818): CMAQ_RS04710 (WP_012185974.1, 169 aa), CMAQ_RS10055 (WP_012186988.1, 178 aa)
- Tgt, Queuine/archaeosine tRNA-ribosyltransferase (COG0343; EC 2.4.2.29): CMAQ_RS00125 (WP_012185098.1, 522 aa), CMAQ_RS08870 (WP_012186766.1, 322 aa)
- TiaS, tRNA(Ile2) C34 agmatinyltransferase TiaS (COG1571; EC 6.3.4.22): CMAQ_RS00830 (WP_012185229.1, 407 aa)
- TilS, tRNA(Ile)-lysidine synthase TilS/MesJ or tRNA-C32 2-thiocytidine synthase TtcA (COG0037; EC 6.3.4.19;EC 2.8.1.-): CMAQ_RS06450 (WP_012186301.1, 337 aa)
- TmcA, tRNA(Met) C34 N-acetyltransferase TmcA (COG1444; EC 2.3.1.193): CMAQ_RS03225 (WP_012185694.1, 795 aa)
- Trm4, tRNA-C34 or C48 C5-methylase Trm4/Trm9 (COG0144; EC:2.1.1.229;EC 2.1.1.-): CMAQ_RS02015 (WP_012185460.1, 398 aa), CMAQ_RS07150 (WP_012186435.1, 426 aa)
- Trm5, tRNA-G37 N-methylase Trm5 (COG2520; EC 2.1.1.228): CMAQ_RS01750 (WP_012185409.1, 288 aa), CMAQ_RS10435 (WP_012186497.1, 293 aa), CMAQ_RS10870 (WP_012186512.1, 330 aa)
- Dcm, tRNA-C38 C5-methylase DNMT2/TRDMT1 (COG0270; EC 2.1.1.204): CMAQ_RS07115 (WP_048062732.1, 314 aa)
- CmoM, tRNA-U34 5-carboxymethoxyuridine methylase CmoM (COG2227; EC:2.1.1.-): CMAQ_RS00505 (WP_012185172.1, 262 aa)
- TrmR, tRNA 5-hydroxyU34 O-methylase TrmR/YrrM (COG4122; EC 2.1.1.-): CMAQ_RS06930 (WP_012186395.1, 210 aa)
- Trm1, tRNA-G26 N,N-dimethylase Trm1 (COG1867; EC 2.1.1.216): CMAQ_RS06720 (WP_012186355.1, 380 aa)
- Trm10, tRNA (A,G)9-N-methylase TRM10 (COG2419; EC 2.1.1.218): CMAQ_RS10460 (WP_156769884.1, 303 aa)
- TruB, tRNA-U55 pseudouridine synthase TruB (COG0130; EC 5.4.99.25): CMAQ_RS00800 (WP_012185224.1, 335 aa)
- TruD, tRNA(Glu) U13 pseudouridine synthase TruD (COG0585; EC 5.4.99.27): CMAQ_RS08100 (WP_012186618.1, 443 aa)
- Tyw1, Wyosine [tRNA(Phe)-imidazoG37] synthetase (COG0731; EC 4.1.3.44): CMAQ_RS07055 (WP_012186417.1, 358 aa)
- Tyw3, tRNA(Phe) wybutosine-synthesizing methylase Tyw3 (COG1590; EC 2.1.1.282): CMAQ_RS03660 (WP_012185776.1, 220 aa)
Not found in this genome: DusA (COG0042), MiaA (COG0324), MiaE (COG4445), TsaB (COG1214), TsaE (COG0802), TcdA (COG1179), TrmB (COG0220), TrmD (COG0336), MnmA (COG0482), MnmC (COG4121), MnmE (COG0486), MnmG (COG0445), PcnB (COG0617), QueA (COG0809), QueD (COG0720), QueE (COG0602), QueFC (COG0780), QueG (COG1600), Cgi121 (COG1617), SelU (COG2603), SpoU (COG0566), TadA (COG0590), RluF (COG1187), Thg1 (COG4021), TmcAL (COG1323), Trl1 (COG5324), Trm7 (COG0293), TrmA (COG2265), TrmFO (COG1206), TrmJ (COG0565), CmoB (COG0500), TapT (COG1187), TrmK (COG2384), TrmL (COG0219), TrmN6 (COG4123), TrmO (COG1720), TrmY (COG1901), Trm14 (COG0116), TruA (COG0101),  (COG2117)
